Pathway: Cationic antimicrobial peptide (CAMP) resistance - Nocardiopsis sp. LDBS0036
KEGG pathway nocb01503
Organism: Nocardiopsis sp. LDBS0036 (Prokaryotes > Bacteria > Actinomycetota > Nocardiopsis)
Derived from the reference map by orthology, which does not show that the pathway is active here.
Only part of this genome's gene assignments is listed here.
Class: Human Diseases > Drug resistance: antimicrobial

Cationic antimicrobial peptides (CAMPs) play an important role in host defense against microbial infection and are key components of the innate immune response. These are found among all classes of life ranging from prokaryotes to humans. In addition to the natural peptides, thousands of synthetic variants have been produced. CAMPs weaken the integrity of the bacterial inner and outer membranes and subsequently kill bacterial cells. On the other hand, bacteria have developed a number of mechanisms against CAMPs. These resistance mechanisms include decreased affinity to CAMPs by substitution of anionic cell surface constituents with cationic molecules; biosynthesis and crosslinking of cell envelope components; external trapping mechanisms that bind or neutralize the CAMPs by direct secretion of proteins, or the release of CAMPs binding molecules from the host cell surface; membrane efflux pumps; and production of peptidases.

Genes:
* UIS43_15615: N-acetylmuramoyl-L-alanine amidase [K01448; EC 3.5.1.28]
* UIS43_17210: amino acid adenylation domain-containing protein [K03367; EC 6.1.1.13]
* UIS43_12570: peptidylprolyl isomerase [K03767; EC 5.2.1.8]
* UIS43_18290: peptidylprolyl isomerase [K03767; EC 5.2.1.8]
